Organism: Sorghum bicolor
Source: MapMan bin assignment (PLAZA 5.0)

Genes assigned to this bin (1):
- LOC8065107 (mRNA-decapping enzyme subunit 2)

MapMan bin: RNA processing > RNA surveillance > mRNA deadenylation-dependent decay > mRNA decapping complex > hydrolase component DCP2
Identifier: 16.4.2.2.2
Parent bin: RNA processing > RNA surveillance > mRNA deadenylation-dependent decay > mRNA decapping complex
